# DNA replication - Aminipila butyrica
KEGG pathway abut03030
Organism: Aminipila butyrica (Prokaryotes > Bacteria > Clostridia > Aminipila)
Genes are placed on KEGG's reference pathway by orthology. The organism may not use every step.
Class: Genetic Information Processing > Replication and repair

Genes
- Ami103574_12320: DNA polymerase III subunit alpha [K02337; EC 2.7.7.7]
- Ami103574_06720: PolC-type DNA polymerase III [K03763; EC 2.7.7.7]
- dnaX (Ami103574_13290): DNA polymerase III subunit gamma/tau [K02343; EC 2.7.7.7]
- Ami103574_12825: hypothetical protein [K02341; EC 2.7.7.7]
- holA (Ami103574_11165): DNA polymerase III subunit delta [K02340; EC 2.7.7.7]
- Ami103574_00790: DNA polymerase III subunit beta [K02338; EC 2.7.7.7]
- Ami103574_00115: AAA family ATPase [K02314; EC 5.6.2.3]
- dnaB (Ami103574_01160): replicative DNA helicase [K02314; EC 5.6.2.3]
- Ami103574_09145: DNA primase [K02316; EC 2.7.7.101]
- Ami103574_01105: single-stranded DNA-binding protein [K03111]
- Ami103574_02470: single-stranded DNA-binding protein [K03111]
- Ami103574_10750: single-stranded DNA-binding protein [K03111]
- Ami103574_10930: single-stranded DNA-binding protein [K03111]
- Ami103574_00665: ribonuclease HI [K03469; EC 3.1.26.4]
- Ami103574_05855: ribonuclease HII [K03470; EC 3.1.26.4]
- ligA (Ami103574_13320): NAD-dependent DNA ligase LigA [K01972; EC 6.5.1.2]
